Organism: Pseudomonas kribbensis. Proteins placed by automatic annotation (unreviewed entries).

Other members. Genes: DLD99_09755 (A0A345RN80)

Pathway: nitrate reduction (assimilation) (nitrogen metabolism) in Pseudomonas kribbensis.
